# Base excision repair - Thiocapsa sp. M50B4
KEGG pathway thim03410
Organism: Thiocapsa sp. M50B4 (Prokaryotes > Bacteria > other Gammaproteobacteria > Thiocapsa)
Projected from a reference pathway through KEGG orthologs, so not all of it need apply to this organism.
Class: Genetic Information Processing > Replication and repair

Base excision repair (BER) is the predominant DNA damage repair pathway for the processing of small base lesions, derived from oxidation and alkylation damages. BER is normally defined as DNA repair initiated by lesion-specific DNA glycosylases and completed by either of the two sub-pathways: short-patch BER where only one nucleotide is replaced and long-patch BER where 2-13 nucleotides are replaced. Each sub-pathway of BER relies on the formation of protein complexes that assemble at the site of the DNA lesion and facilitate repair in a coordinated fashion. This process of complex formation appears to provide an increase in specificity and efficiency to the BER pathway, thereby facilitating the maintenance of genome integrity by preventing the accumulation of highly toxic repair intermediates.

Genes:
- nth (KFB96_21055): endonuclease III [K10773; EC 3.2.2.-, 4.2.99.18]
- KFB96_03475: uracil-DNA glycosylase [K03648; EC 3.2.2.27]
- mutY (KFB96_16440): A/G-specific adenine glycosylase [K03575; EC 3.2.2.31]
- mutM (KFB96_17250): bifunctional DNA-formamidopyrimidine glycosylase/DNA-(apurinic or apyrimidinic site) lyase [K10563; EC 3.2.2.23, 4.2.99.18]
- KFB96_00430: Fpg/Nei family DNA glycosylase [K05522; EC 3.2.2.-, 4.2.99.18]
- xthA (KFB96_13005): exodeoxyribonuclease III [K01142; EC 3.1.11.2]
- polA (KFB96_10890): DNA polymerase I [K02335; EC 2.7.7.7]
- recJ (KFB96_10320): single-stranded-DNA-specific exonuclease RecJ [K07462; EC 3.1.-.-]
- ligA (KFB96_23890): NAD-dependent DNA ligase LigA [K01972; EC 6.5.1.2]
